Organism: Truepera radiovictrix DSM 17093. Proteins placed by automatic annotation (unreviewed entries).

Sub-pathway: D-ribose 5-phosphate from D-ribulose 5-phosphate (non-oxidative stage)
Step 1 of 1: ribose-5-phosphate isomerase (EC 5.3.1.6). Genes: rpiA (Trad_0174, D7CXV5)
  aldehydo-D-ribose 5-phosphate = D-ribulose 5-phosphate [RHEA:14657]

Sub-pathway: D-glyceraldehyde 3-phosphate and beta-D-fructose 6-phosphate from D-ribose 5-phosphate and D-xylulose 5-phosphate (non-oxidative stage)
Step 2 of 3: transaldolase (EC 2.2.1.2). Genes: tal (Trad_1769, D7CQA3)
  D-sedoheptulose 7-phosphate + D-glyceraldehyde 3-phosphate = D-erythrose 4-phosphate + beta-D-fructose 6-phosphate [RHEA:17053]

Sub-pathway: D-ribulose 5-phosphate from D-glucose 6-phosphate (oxidative stage)
Step 1 of 3: glucose-6-phosphate dehydrogenase (NADP(+)) (EC 1.1.1.49); glucose-6-phosphate dehydrogenase [NAD(P)(+)] (EC 1.1.1.363). Genes: zwf (Trad_1970, D7CQV0), zwf (Trad_2275, D7CSG5)
  D-glucose 6-phosphate + NADP(+) = 6-phospho-D-glucono-1,5-lactone + NADPH + H(+) [RHEA:15841]
Step 3 of 3: phosphogluconate dehydrogenase (NADP(+)-dependent, decarboxylating) (EC 1.1.1.44). Genes: Trad_1523 (D7CXP1)
  6-phospho-D-gluconate + NADP(+) = D-ribulose 5-phosphate + CO2 + NADPH [RHEA:10116]

Pathway: pentose phosphate pathway (carbohydrate degradation) in Truepera radiovictrix DSM 17093.
